Carotenoid biosynthesis

Organism: Pisum sativum
Source: Plant Reactome R-PSA-1119449; GO: carotenoid biosynthetic process (GO:0016117)

Inferred computationally, by protein orthology, from the curated rice pathway; names of forms and residue numbers follow that pathway's proteins.

Parent pathway: Secondary metabolism

Steps, following the curated links (steps without a link are placed after those that make their inputs):

1. Carotene 7,8-desaturase
Reaction: O2 + hydrogen donor + neurosporene -> hydrogen acceptor + trans-lycopene + H2O
Compartment: plastid stroma
Catalysed by: Psat6g147000, 9,9'-di-cis-zeta-carotene desaturase activity (EC 1.3.5.6)
Where:
  trans-lycopene = lycopene
Next: step 2

2. trans-lycopene->gamma-carotene
Reaction: trans-lycopene -> gamma-carotene
Compartment: plastid stroma
Catalysed by: Psat3g078040
Next: step 3

3. gamma-carotene->beta-carotene
Reaction: gamma-carotene -> beta-carotene
Compartment: plastid stroma
Catalysed by: Psat3g078040

4. zeaxanthin+NAD(P)H+H++O2->antheraxanthin+NAD(P)++H2O
Reaction: zeaxanthin + NAD(P)H + O2 + H+ -> antheraxanthin + NAD(P)+ + H2O
Compartment: plastid stroma
Where:
  NAD(P)H = any of NADH, NADPH
  NAD(P)+ = any of NAD+, NADP+
Next: step 5

5. antheraxanthin+NAD(P)H+H++O2->violaxanthin+NAD(P)++H2O
Reaction: antheraxanthin + NAD(P)H + O2 + H+ -> violaxanthin + NAD(P)+ + H2O
Compartment: plastid stroma
Catalysed by: Homologues of zeaxanthin epoxidase (LOC_OS04G37619.1), zeaxanthin epoxidase activity (EC 1.14.15.21)
Where:
  violaxanthin = all-trans-violaxanthin
  Homologues of zeaxanthin epoxidase (LOC_OS04G37619.1) = any of Psat0s1281g0080, Psat2g167360
Next: step 6

6. violaxanthin+L-ascorbate->antheraxanthin+L-dehydro-ascorbate+H2O
Reaction: violaxanthin + L-ascorbate -> antheraxanthin + L-dehydro-ascorbate + H2O
Compartment: plastid stroma
Catalysed by: Psat7g050440 [cytosol], violaxanthin de-epoxidase activity (EC 1.23.5.1)
Next: step 5

7. Geranylgeranyl-diphosphate geranylgeranyltransferase
Reaction: 2 geranylgeranyl diphosphate -> prephytoene diphosphate + PPi
Compartment: plastid stroma
Catalysed by: Psat2g044520, 15-cis-phytoene synthase activity
Where:
  geranylgeranyl diphosphate = 2-trans,6-trans,10-trans-geranylgeranyl diphosphate
  prephytoene diphosphate = (1R,2R,3R)-prephytoene diphosphate
Next: step 8

8. prephytoene diphosphate->phytoene+diphosphate
Reaction: prephytoene diphosphate -> phytoene + PPi
Compartment: plastid stroma
Catalysed by: Psat2g044520, 15-cis-phytoene synthase activity
Where:
  phytoene = all-trans-phytoene

9. delta-carotene->alpha-carotene
Reaction: delta-carotene -> alpha-carotene
Compartment: plastid stroma
Catalysed by: Psat3g078040

10. zeinoxanthin+NADPH+O2->lutein+NADP++H2O
Reaction: zeinoxanthin + O2 + NADPH -> lutein + H2O + NADP+
Compartment: plastid stroma
Catalysed by: Psat6g077400

Participating genes (7): Psat0s1281g0080, Psat2g044520, Psat2g167360, Psat3g078040, Psat6g077400, Psat6g147000, Psat7g050440